One subsystem of AGORA2 Blautia luti ERR1022471, a genome-scale metabolic model of Blautia luti ERR1022471, version 2.01: 19 reactions and 21 genes.

1. 1,4-beta-D-Glucan glucohydrolase, EC 3.2.1.21
   cellobiose + H2O -> 2 D-glucose  (cytosol)
   Genes: ERR1022471.contigs.RAST.CDS.3622 or ERR1022471.contigs.RAST.CDS.3798 or ERR1022471.contigs.RAST.CDS.3797 or ERR1022471.contigs.RAST.CDS.1902 or ERR1022471.contigs.RAST.CDS.4129 or ERR1022471.contigs.RAST.CDS.3484 or ERR1022471.contigs.RAST.CDS.1820

2. beta-glucosidase (methyl-alpha-D-glucoside), EC 3.2.1.21
   H2O + alpha-Methyl-D-glucoside <-> D-glucose + methanol  (cytosol)
   Genes: ERR1022471.contigs.RAST.CDS.1820 or ERR1022471.contigs.RAST.CDS.3484 or ERR1022471.contigs.RAST.CDS.4129 or ERR1022471.contigs.RAST.CDS.1902 or ERR1022471.contigs.RAST.CDS.3622 or ERR1022471.contigs.RAST.CDS.3798 or ERR1022471.contigs.RAST.CDS.3797

3. beta-glucosidase, EC 3.2.1.21
   H2O + beta-Methylglucoside <-> D-glucose + methanol  (cytosol)
   Genes: ERR1022471.contigs.RAST.CDS.1902 or ERR1022471.contigs.RAST.CDS.4129 or ERR1022471.contigs.RAST.CDS.1820 or ERR1022471.contigs.RAST.CDS.3484 or ERR1022471.contigs.RAST.CDS.3798 or ERR1022471.contigs.RAST.CDS.3622 or ERR1022471.contigs.RAST.CDS.3797

4. Maltodextrin glucosidase (dextrin), EC 3.2.1.20
   Dextrin + 5 H2O -> 6 D-glucose  (cytosol)
   Genes: ERR1022471.contigs.RAST.CDS.2931

5. beta-fructofuranosidase, EC 3.2.1.26
   H2O + Sucrose 6-phosphate -> D-Fructose + D-Glucose 6-phosphate  (cytosol)
   Genes: ERR1022471.contigs.RAST.CDS.2401 or ERR1022471.contigs.RAST.CDS.1229 or ERR1022471.contigs.RAST.CDS.3283 or ERR1022471.contigs.RAST.CDS.3590

6. glycogen synthase (ADPGlc), EC 2.4.1.21
   ADP alpha-D-glucoside(2-) -> ADP + Glycogen + H+  (cytosol)
   Genes: ERR1022471.contigs.RAST.CDS.1949 or ERR1022471.contigs.RAST.CDS.1222

7. glycogen phosphorylase
   Glycogen + phosphate -> D-Glucose 1-phosphate  (cytosol)
   Genes: ERR1022471.contigs.RAST.CDS.32 or ERR1022471.contigs.RAST.CDS.4064

8. Isomaltose 6-alpha-D-glucanohydrolase, EC 3.2.1.10
   H2O + Isomaltose, Brachiose -> 2 D-glucose  (cytosol)
   Genes: ERR1022471.contigs.RAST.CDS.2931

9. maltose-6-phosphate hydrolase, EC 3.2.1.122
   H2O + Maltose 6-phosphate -> D-Glucose 6-phosphate + D-glucose  (cytosol)

10. Amylomaltase (maltotriose), EC 2.4.1.25
   Maltose + maltotriose -> D-glucose + Maltotetraose  (cytosol)
   Genes: ERR1022471.contigs.RAST.CDS.2501 or ERR1022471.contigs.RAST.CDS.909

11. Amylomaltase (maltotetraose), EC 2.4.1.25
   Maltose + Maltotetraose -> D-glucose + maltopentaose  (cytosol)
   Genes: ERR1022471.contigs.RAST.CDS.909 or ERR1022471.contigs.RAST.CDS.2501

12. Amylomaltase (maltopentaose), EC 2.4.1.25
   Maltose + maltopentaose -> D-glucose + Maltohexaose  (cytosol)
   Genes: ERR1022471.contigs.RAST.CDS.909 or ERR1022471.contigs.RAST.CDS.2501

13. Amylomaltase (maltohexaose), EC 2.4.1.25
   Maltose + Maltohexaose -> D-glucose + maltoheptaose  (cytosol)
   Genes: ERR1022471.contigs.RAST.CDS.909 or ERR1022471.contigs.RAST.CDS.2501

14. Maltodextrin glucosidase (maltoheptaose), EC 3.2.1.1
   H2O + maltoheptaose -> D-glucose + Maltohexaose  (cytosol)
   Genes: ERR1022471.contigs.RAST.CDS.2931

15. Maltodextrin glucosidase (maltohexaose), EC 3.2.1.1
   H2O + Maltohexaose -> D-glucose + maltopentaose  (cytosol)
   Genes: ERR1022471.contigs.RAST.CDS.2931

16. Maltodextrin glucosidase (maltopentaose), EC 3.2.1.1
   H2O + maltopentaose -> D-glucose + Maltotetraose  (cytosol)
   Genes: ERR1022471.contigs.RAST.CDS.2931

17. Maltodextrin glucosidase (maltotetraose), EC 3.2.1.1
   H2O + Maltotetraose -> D-glucose + maltotriose  (cytosol)
   Genes: ERR1022471.contigs.RAST.CDS.2931

18. Maltodextrin Glucosidase (Maltotriose), EC 3.2.1.20
   H2O + maltotriose -> D-glucose + Maltose  (cytosol)
   Genes: ERR1022471.contigs.RAST.CDS.2931

19. Alpha-Glucosidase, EC 3.2.1.20
   H2O + Maltose -> 2 D-glucose  (cytosol)
   Genes: ERR1022471.contigs.RAST.CDS.2931 or (ERR1022471.contigs.RAST.CDS.1579 or ERR1022471.contigs.RAST.CDS.906) or ERR1022471.contigs.RAST.CDS.3551

Genes: ERR1022471.contigs.RAST.CDS.2501, ERR1022471.contigs.RAST.CDS.909, ERR1022471.contigs.RAST.CDS.3622, ERR1022471.contigs.RAST.CDS.3798, ERR1022471.contigs.RAST.CDS.3797, ERR1022471.contigs.RAST.CDS.1902, ERR1022471.contigs.RAST.CDS.4129, ERR1022471.contigs.RAST.CDS.3484, ERR1022471.contigs.RAST.CDS.1820, ERR1022471.contigs.RAST.CDS.2931, ERR1022471.contigs.RAST.CDS.2401, ERR1022471.contigs.RAST.CDS.1229, ERR1022471.contigs.RAST.CDS.3283, ERR1022471.contigs.RAST.CDS.3590, ERR1022471.contigs.RAST.CDS.32, ERR1022471.contigs.RAST.CDS.4064, ERR1022471.contigs.RAST.CDS.1949, ERR1022471.contigs.RAST.CDS.1222, ERR1022471.contigs.RAST.CDS.1579, ERR1022471.contigs.RAST.CDS.906, ERR1022471.contigs.RAST.CDS.3551

Subsystem: Starch and sucrose metabolism